Amino acid metabolism > biosynthesis > glutamate family > glutamate-derived amino acids > proline > alternative pathway > ornithine aminotransferase
Chondrus crispus, MapMan bin assignment (Mercator4 X4, Ensembl Plants 39)

Identifier: 4.1.1.1.4.2.2
Parent bin: Amino acid metabolism > biosynthesis > glutamate family > glutamate-derived amino acids > proline > alternative pathway

Genes assigned to this bin (1):
- CHC_T00002893001 (hypothetical protein)
